phaeogem Laminaria digitata MALE: arsenate detoxification I
Organism: Laminaria digitata
4 reactions and 12 genes.

1. RXN-22326
   arsenate [extracellular] + ATP [cytosol] + H2O [cytosol] => arsenate [cytosol] + ADP [cytosol] + phosphate [cytosol] + H+ [cytosol]
   Genes: (L_digitata_M_contig81085_1_1) or (L_digitata_M_contig95444_2_1)

2. arsenate reductase (glutaredoxin)
   a reduced glutaredoxin + arsenate + glutathione + 2 H+ => arsenous acid + a [glutaredoxin]-glutathione disulfide + H2O  (cytosol)
   Genes: (L_digitata_M_contig4584_2_2) or (L_digitata_M_contig54027_4_1) or (L_digitata_M_contig56876_2_1) or (L_digitata_M_contig92440_1_1)

3. RXN-21019
   arsenous acid + 3 glutathione => arsenic triglutathione + 3 H2O  (cytosol)

4. RXN-22366
   ATP [cytosol] + an arsenite-[ArsD arsenite metallochaperone] complex [cytosol] + 4 H2O [cytosol] => ADP [cytosol] + phosphate [cytosol] + arsenous acid [extracellular] + an [ArsD arsenite metallochaperone] [cytosol] + H+ [cytosol]
   Genes: (L_digitata_M_contig16909_1_1) or (L_digitata_M_contig26809_1_1) or (L_digitata_M_contig26809_1_1 and L_digitata_M_contig33397_2_1) or (L_digitata_M_contig4256_3_1) or (L_digitata_M_contig65051_2_1) or (L_digitata_M_contig133610_1_1)